RNA processing > messenger ribonucleoparticle (mRNP) export > TREX/THO mRNP trafficking complex > regulatory mRNA export factor (ZC11A)
Glycine max, MapMan bin assignment (PLAZA 5.0)

Identifier: 16.10.1.6
Parent bin: RNA processing > messenger ribonucleoparticle (mRNP) export > TREX/THO mRNP trafficking complex

Genes assigned to this bin (4):
LOC100787836 LOC100792282 LOC100813826 LOC102669253
